Organism: Bradyrhizobium oligotrophicum S58. Proteins placed by automatic annotation (unreviewed entries).

Sub-pathway: N(2)-acetyl-L-ornithine from L-glutamate
Step 1 of 4: amino-acid N-acetyltransferase (EC 2.3.1.1); glutamate N-acetyltransferase (EC 2.3.1.35). Genes: argJ (S58_70530, M4ZGU4)
  L-glutamate + acetyl-CoA = N-acetyl-L-glutamate + CoA + H(+) [RHEA:24292]
  N(2)-acetyl-L-ornithine + L-glutamate = N-acetyl-L-glutamate + L-ornithine [RHEA:15349]
Step 2 of 4: acetylglutamate kinase (EC 2.7.2.8). Genes: argB (S58_68370, M4ZG69)
  N-acetyl-L-glutamate + ATP = N-acetyl-L-glutamyl 5-phosphate + ADP [RHEA:14629]
Step 3 of 4: N-acetyl-gamma-glutamyl-phosphate reductase (EC 1.2.1.38). Genes: argC (S58_27530, M4Z606), argC (S58_37160, M4Z7Y8)
  N-acetyl-L-glutamate 5-semialdehyde + phosphate + NADP(+) = N-acetyl-L-glutamyl 5-phosphate + NADPH + H(+) [RHEA:21588]
Step 4 of 4: acetylornithine transaminase (EC 2.6.1.11). Genes: argD (S58_06800, M4Z1A5), argD (S58_38340, M4Z884)
  N(2)-acetyl-L-ornithine + 2-oxoglutarate = N-acetyl-L-glutamate 5-semialdehyde + L-glutamate [RHEA:18049]

Sub-pathway: carbamoyl phosphate from bicarbonate
Step 1 of 1: carbamoyl-phosphate synthase (glutamine-hydrolyzing) (EC 6.3.5.5). Genes: carA (S58_13650, M4Z2S5)
  hydrogencarbonate + L-glutamine + 2 ATP + H2O = carbamoyl phosphate + L-glutamate + 2 ADP + phosphate + 2 H(+) [RHEA:18633]
  L-glutamine + H2O = L-glutamate + NH4(+) [RHEA:15889]
Step 1 of 1: carbamoyl-phosphate synthase (glutamine-hydrolyzing) (EC 6.3.5.5); carbamoyl-phosphate synthase (ammonia) (EC 6.3.4.16). Genes: carB (S58_13560, M4ZMA0)
  hydrogencarbonate + L-glutamine + 2 ATP + H2O = carbamoyl phosphate + L-glutamate + 2 ADP + phosphate + 2 H(+) [RHEA:18633]
  hydrogencarbonate + NH4(+) + 2 ATP = carbamoyl phosphate + 2 ADP + phosphate + 2 H(+) [RHEA:18029]

Sub-pathway: L-arginine from L-ornithine and carbamoyl phosphate
Step 2 of 3: argininosuccinate synthase (EC 6.3.4.5). Genes: argG (S58_02540, M4Z015)
  L-citrulline + L-aspartate + ATP = 2-(N(omega)-L-arginino)succinate + AMP + diphosphate + H(+) [RHEA:10932]
Step 3 of 3: argininosuccinate lyase (EC 4.3.2.1). Genes: argH (S58_11250, M4ZLP4)
  2-(N(omega)-L-arginino)succinate = fumarate + L-arginine [RHEA:24020]

Pathway: L-arginine biosynthesis (amino-acid biosynthesis) in Bradyrhizobium oligotrophicum S58.
